One subsystem of Penicillium chrysogenum genome-scale model (ModelSEED/ModelSEEDDatabase), a genome-scale metabolic model of Penicillium chrysogenum: 37 reactions.

reaction | equation | compartment | EC | gene rule | PMID
3-hydroxypalmitoyl-[acyl-carrier-protein] dehydratase | 3-hydroxyhexanoyl-[acp] <=> H2O + trans-hex-2-enoyl-[acp] | cytosol | 4.2.1.61 | - | -
enoyl-ACP reductase | hexanoyl-[acp] + NADP(+) <=> NADPH + trans-hex-2-enoyl-[acp] | cytosol | 1.3.1.9 | - | -
acetyl-CoA:carbon-dioxide ligase (ADP-forming) | acetyl-CoA + carboxybiotin-carboxyl-carrier protein <=> holo-[carboxylase] + malonyl-CoA | cytosol | 6.4.1.2 | - | -
3-oxoacyl-[acyl-carrier-protein] synthase | hexanoyl-[acp] + malonyl-[acp] => 3-oxooctanoyl-[acp] + acyl-carrier protein + CO2 | cytosol | 2.3.1.41 | - | -
3-oxoacyl-[acyl-carrier-protein] reductase | 3-oxooctanoyl-[acp] + NADPH <=> 3-hydroxyoctanoyl-[acp] + NADP(+) | cytosol | 1.1.1.100 | - | -
3-hydroxypalmitoyl-[acyl-carrier-protein] dehydratase | 3-hydroxyoctanoyl-[acp] <=> H2O + trans-oct-2-enoyl-[acp] | cytosol | 4.2.1.61 | - | -
enoyl-ACP reductase | NADPH + trans-oct-2-enoyl-[acp] <=> NADP(+) + octanoyl-[acp] | cytosol | 1.3.1.9 | - | -
3-oxoacyl-[acyl-carrier-protein] synthase | malonyl-[acp] + octanoyl-[acp] => 3-oxodecanoyl-[acp] + acyl-carrier protein + CO2 | cytosol | 2.3.1.41 | - | -
3-oxoacyl-[acyl-carrier-protein] reductase | 3-oxodecanoyl-[acp] + NADPH <=> 3-hydroxydecanoyl-[acp] + NADP(+) | cytosol | 1.1.1.100 | - | -
3-hydroxypalmitoyl-[acyl-carrier-protein] dehydratase | 3-hydroxydecanoyl-[acp] <=> H2O + trans-dec-2-enoyl-[acp] | cytosol | 4.2.1.61 | - | -
enoyl-ACP reductase | decanoyl-[acp] + NADP(+) <=> NADPH + trans-dec-2-enoyl-[acp] | cytosol | 1.3.1.9 | - | -
3-oxoacyl-[acyl-carrier-protein] reductase | 3-hydroxyhexanoyl-[acp] + NADP(+) <=> 3-oxohexanoyl-[acp] + NADPH | cytosol | 1.1.1.100 | - | -
3-oxoacyl-[acyl-carrier-protein] reductase | 3-oxolauroyl-[acp] + NADPH <=> 3-hydroxylauroyl-[acp] + NADP(+) | cytosol | 1.1.1.100 | - | -
3-hydroxypalmitoyl-[acyl-carrier-protein] dehydratase | 3-hydroxylauroyl-[acp] <=> H2O + trans-dodec-2-enoyl-[acp] | cytosol | 4.2.1.61 | - | -
enoyl-ACP reductase | lauroyl-[acp] + NADP(+) <=> NADPH + trans-dodec-2-enoyl-[acp] | cytosol | 1.3.1.9 | - | -
3-oxoacyl-[acyl-carrier-protein] reductase | 3-hydroxybutyryl-[acp] + NADP(+) <=> acetoacetyl-[acp] + NADPH | cytosol | 1.1.1.100 | - | -
3-oxoacyl-[acyl-carrier-protein] reductase | 3-oxomyristoyl-[acp] + NADPH <=> 3-hydroxymyristoyl-[acp] + NADP(+) | cytosol | 1.1.1.100 | - | -
3-hydroxypalmitoyl-[acyl-carrier-protein] dehydratase | 3-hydroxymyristoyl-[acp] <=> H2O + trans-tetradec-2-enoyl-[acp] | cytosol | 4.2.1.61 | - | -
enoyl-ACP reductase | myristoyl-[acp] + NADP(+) <=> NADPH + trans-tetradec-2-enoyl-[acp] | cytosol | 1.3.1.9 | - | -
3-oxoacyl-[acyl-carrier-protein] reductase | 3-oxopalmitoyl-[acp] + NADPH <=> 3-hydroxypalmitoyl-[acp] + NADP(+) | cytosol | 1.1.1.100 | - | -
3-hydroxypalmitoyl-[acyl-carrier-protein] dehydratase | 3-hydroxypalmitoyl-[acp] <=> H2O + trans-hexadec-2-enoyl-[acp] | cytosol | 4.2.1.61 | - | -
enoyl-ACP reductase | NADP(+) + palmitoyl-[acp] <=> NADPH + trans-hexadec-2-enoyl-[acp] | cytosol | 1.3.1.9 | - | -
enoyl-ACP reductase | NADPH + trans-but-2-enoyl-[acp] <=> butyryl-[acp] + NADP(+) | cytosol | 1.3.1.9 | - | -
3-oxoacyl-[acyl-carrier-protein] synthase | butyryl-[acp] + malonyl-[acp] => 3-oxohexanoyl-[acp] + acyl-carrier protein + CO2 | cytosol | 2.3.1.41 | - | -
3-oxoacyl-[acyl-carrier-protein] reductase | 3-oxostearoyl-[acp] + NADPH <=> 3-hydroxystearoyl-[acp] + NADP(+) | cytosol | 1.1.1.100 | - | -
3-hydroxypalmitoyl-[acyl-carrier-protein] dehydratase | 3-hydroxystearoyl-[acp] <=> H2O + trans-octadec-2-enoyl-[acp] | cytosol | 4.2.1.61 | - | -
enoyl-ACP reductase | NADP(+) + stearoyl-[acp] <=> NADPH + trans-octadec-2-enoyl-[acp] | cytosol | 1.3.1.9 | - | -
3-oxoacyl-[acyl-carrier-protein] reductase | 3-oxoicosanoyl-[acp] + NADPH <=> 3-hydroxyicosanoyl-[acp] + NADP(+) | cytosol | 1.1.1.100 | - | -
3-hydroxypalmitoyl-[acyl-carrier-protein] dehydratase | 3-hydroxyicosanoyl-[acp] <=> H2O + trans-C20-2-enoyl-[acp] | cytosol | 4.2.1.61 | - | -
enoyl-ACP reductase | icosanoyl-[acp] + NADP(+) <=> NADPH + trans-C20-2-enoyl-[acp] | cytosol | 1.3.1.9 | - | -
3-oxoacyl-[acyl-carrier-protein] synthase | acetyl-[acp] + malonyl-[acp] => acetoacetyl-[acp] + acyl-carrier protein + CO2 | cytosol | 2.3.1.41 | - | -
3-oxoacyl-[acyl-carrier-protein] synthase | decanoyl-[acp] + malonyl-[acp] => 3-oxolauroyl-[acp] + acyl-carrier protein + CO2 | cytosol | 2.3.1.41 | - | -
3-oxoacyl-[acyl-carrier-protein] synthase | lauroyl-[acp] + malonyl-[acp] => 3-oxomyristoyl-[acp] + acyl-carrier protein + CO2 | cytosol | 2.3.1.41 | - | -
3-hydroxypalmitoyl-[acyl-carrier-protein] dehydratase | 3-hydroxybutyryl-[acp] <=> H2O + trans-but-2-enoyl-[acp] | cytosol | 4.2.1.61 | - | -
3-oxoacyl-[acyl-carrier-protein] synthase | malonyl-[acp] + myristoyl-[acp] => 3-oxopalmitoyl-[acp] + acyl-carrier protein + CO2 | cytosol | 2.3.1.41 | - | -
3-oxoacyl-[acyl-carrier-protein] synthase | malonyl-[acp] + palmitoyl-[acp] => 3-oxostearoyl-[acp] + acyl-carrier protein + CO2 | cytosol | 2.3.1.41 | - | -
3-oxoacyl-[acyl-carrier-protein] synthase | malonyl-[acp] + stearoyl-[acp] => 3-oxoicosanoyl-[acp] + acyl-carrier protein + CO2 | cytosol | 2.3.1.41 | - | -

Subsystem: Fatty acid elongation in cytosol (even)